7-cyano-7-deazaguanine biosynthesis in Kosakonia cowanii JCM 10956 = DSM 18146

Class: Purine metabolism. Proteins placed by automatic annotation (unreviewed entries).

Member: 6-carboxytetrahydropterin synthase (EC 4.1.2.50). Genes: BWI95_10230 (A0A807LHF6)
  7,8-dihydroneopterin 3'-triphosphate + H2O = 6-carboxy-5,6,7,8-tetrahydropterin + triphosphate + acetaldehyde + 2 H(+) [RHEA:27966]
Member: 7-carboxy-7-deazaguanine synthase (EC 4.3.99.3). Genes: queE (BWI95_10225, A0A807LDI9)
  6-carboxy-5,6,7,8-tetrahydropterin + H(+) = 7-carboxy-7-carbaguanine + NH4(+) [RHEA:27974]
Member: 7-cyano-7-deazaguanine synthase (EC 6.3.4.20). Genes: queC (BWI95_11140, A0A807LHT9)
  7-carboxy-7-carbaguanine + NH4(+) + 2 ATP = 7-cyano-7-carbaguanine + 2 AMP + 2 diphosphate + 2 H(+) [RHEA:27982]
